Pathway: Glyoxylate and dicarboxylate metabolism - Aeromonas encheleia
KEGG pathway ael00630
Organism: Aeromonas encheleia (Prokaryotes > Bacteria > other Gammaproteobacteria > Aeromonas)
Genes are placed on KEGG's reference pathway by orthology. The organism may not use every step.
Class: Metabolism > Carbohydrate metabolism

Glyoxylate cycle (module M00012, complete in this genome)
Step 1: Acetyl-CoA + Oxaloacetate <=> Citrate. Citrate + CoA <=> Acetyl-CoA + H2O + Oxaloacetate (R00351, EC 2.3.3.1, 2.3.3.5). Catalysed by citrate synthase: gltA (NCTC12917_01820); 2-methylcitrate synthase: prpC (NCTC12917_02496).
Step 2: Citrate <=> cis-Aconitate. Citrate <=> cis-Aconitate + H2O (R01325, EC 4.2.1.3). Catalysed by aconitate hydratase 2 / 2-methylisocitrate dehydratase: acnB (NCTC12917_03755).
Step 3: cis-Aconitate <=> Isocitrate. Isocitrate <=> cis-Aconitate + H2O (R01900, EC 4.2.1.3). Catalysed by aconitate hydratase 2 / 2-methylisocitrate dehydratase: acnB.
Step 4: Isocitrate => Glyoxylate. Isocitrate <=> Succinate + Glyoxylate (R00479, EC 4.1.3.1). Catalysed by isocitrate/methylisocitrate lyase: aceA (NCTC12917_02750).
Step 5: Acetyl-CoA + Glyoxylate <=> (S)-Malate. (S)-Malate + CoA <=> Acetyl-CoA + H2O + Glyoxylate (R00472, EC 2.3.3.9). Catalysed by malate synthase: aceB (NCTC12917_02749).
Step 6: (S)-Malate <=> Oxaloacetate. (S)-Malate + NAD+ <=> Oxaloacetate + NADH + H+ (R00342, EC 1.1.1.37). Catalysed by malate dehydrogenase: mdh_1 (NCTC12917_00598).

Further reactions
- Acetyl-CoA => Acetoacetyl-CoA. 2 Acetyl-CoA <=> CoA + Acetoacetyl-CoA (R00238, EC 2.3.1.9). Catalysed by acetyl-CoA C-acetyltransferase: atoB (NCTC12917_02010).
- 2-Phosphoglycolate => Glycolate. 2-Phosphoglycolate + H2O <=> Glycolate + Orthophosphate (R01334, EC 3.1.3.18). Catalysed by phosphoglycolate phosphatase: gph-2 (NCTC12917_01135), ppaX (NCTC12917_02097).
- Hydrogen peroxide => Oxygen. 2 Hydrogen peroxide <=> Oxygen + 2 H2O (R00009, EC 1.11.1.6). Catalysed by catalase: katA (NCTC12917_03937).
- Glyoxylate + L-Glutamate => 2-Oxoglutarate + Glycine. Glycine + 2-Oxoglutarate <=> Glyoxylate + L-Glutamate (R00372, EC 2.6.1.-). Catalysed by 2-aminoadipate transaminase: lysN (NCTC12917_00855).
- Glyoxylate => Glycine. L-Alanine + Glyoxylate <=> Pyruvate + Glycine (R00369, EC 2.6.1.-). Catalysed by 2-aminoadipate transaminase: lysN.
- Glycine => L-Serine. 5,10-Methylenetetrahydrofolate + Glycine + H2O <=> Tetrahydrofolate + L-Serine (R00945, EC 2.1.2.1). Catalysed by glycine hydroxymethyltransferase: glyA (NCTC12917_00995).
- Hydroxypyruvate => D-Glycerate. D-Glycerate + NAD+ <=> Hydroxypyruvate + NADH + H+ (R01388, EC 1.1.1.29). Catalysed by glycerate dehydrogenase: hprA (NCTC12917_01088).
- Glycine => Ammonia. Glycine + Tetrahydrofolate + NAD+ <=> 5,10-Methylenetetrahydrofolate + Ammonia + CO2 + NADH + H+ (R01221, EC 1.4.1.27). Catalysed by glycine cleavage system P protein (glycine dehydrogenase): gcvP (NCTC12917_02435); dihydrolipoyl dehydrogenase: lpdA (NCTC12917_03760); glycine cleavage system T protein (aminomethyltransferase): gcvT (NCTC12917_02437); glycine cleavage system H protein: gcvH (NCTC12917_02436).
- Glycolate <=> Glyoxylate. Glycolate + NAD+ <=> Glyoxylate + NADH + H+ (R00717, EC 1.1.1.29). Catalysed by glycerate dehydrogenase: hprA.
- L-Glutamate => L-Glutamine. ATP + L-Glutamate + Ammonia <=> ADP + Orthophosphate + L-Glutamine (R00253, EC 6.3.1.2). Catalysed by glutamine synthetase: glnA_1 (NCTC12917_00134), glnA_2 (NCTC12917_04056).
- D-Glycerate => 2-Phospho-D-glycerate. D-Glycerate + ATP <=> 2-Phospho-D-glycerate + ADP (R08572, EC 2.7.1.165). Catalysed by glycerate 2-kinase: glxK (NCTC12917_00581).
- Acetate => Acetyl-CoA. ATP + Acetate + CoA <=> AMP + Diphosphate + Acetyl-CoA (R00235, EC 6.2.1.1). Catalysed by acetyl-CoA synthetase: acsA_1 (NCTC12917_00989).
- 4-Hydroxy-2-oxoglutarate <=> Pyruvate + Glyoxylate (R00470, EC 4.1.3.42). Catalysed by 2-dehydro-3-deoxyphosphogluconate aldolase / (4S)-4-hydroxy-2-oxoglutarate aldolase: eda_1 (NCTC12917_01796), eda_2 (NCTC12917_04044).
- N-Formylderivatives => Formate. 10-Formyltetrahydrofolate + H2O <=> Formate + Tetrahydrofolate (R00944, EC 3.5.1.10). Catalysed by formyltetrahydrofolate deformylase: purU (NCTC12917_03089).

Modules complete in this genome
- Glyoxylate cycle (M00012)
- Glycine cleavage system (M00621)
